AGORA2 Pseudomonas mendocina EGD AQ5: Others
Organism: Pseudomonas mendocina EGD AQ5
3 reactions and 6 genes.
Reactions are grouped by the subsystem they have in other AGORA2 strains.

1. Malonate decarboxylase (MALDC), EC 4.1.1.89
   Malonate + proton → Acetate + Carbon dioxide  (cytoplasm)
   Genes: O203_RS26715 and O203_RS26725 and O203_RS26705 and unknown gene and O203_RS26720 and unknown genes

2. NADPH protein-disulfide oxidoreductase (PRODTHLOX)
   Nicotinamide adenine dinucleotide phosphate + Protein dithiol ⇌ proton + Nicotinamide adenine dinucleotide phosphate - reduced + Protein disulfide  (cytoplasm)
   Genes: O203_RS29355

3. Peptide-methionine thioredoxin-disulfide S-oxidoreductase (TRDOXOX)
   Water + Peptide-L-methionine + Oxidized thioredoxin ⇌ Peptide-L-methionine (R)-S-oxide + Reduced thioredoxin  (cytoplasm)
   Genes: O203_RS36455